A KEGG organism pathway
Organism: Pongo abelii (Sumatran orangutan) (Eukaryotes > Animals > Mammals > Primates)
Derived from the reference map by orthology, which does not show that the pathway is active here.

Interactions and regulation (reference wiring, genes placed by orthology)
Key: -> activation, -| inhibition, => induced expression, =| repressed expression, --- binding, -+- dissociation, ..> indirect effect, -/- lost interaction, ... state change.
IFNG --- IFNGR1/IFNGR2
IFNGR1/IFNGR2 --- JAK1/JAK2
JAK1/JAK2 -> STAT1 (phosphorylation)
STAT1 -> CIITA
STAT1 => IRGM; NOS2
CIITA => 100438181 [MHC2] group (100438181 [MHC2], 100442225 [MHC2], 100442586 [MHC2], 100442956 [MHC2], POAB-DQA1, 100443682 [MHC2], 100443747 [MHC2], 100444477 [MHC2], 100448112 [MHC2], 100448477 [MHC2], 100449199 [MHC2], 100452885 [MHC2], 100453254 [MHC2], 100456477 [MHC2], 100456830 [MHC2], POAB-DQB1, 100458290 [MHC2], 100460187 [MHC2])
LY96 --- TLR4
TLR4 -> MYD88
MYD88 -> IRAK1/IRAK4
IRAK1/IRAK4 -> TRAF6
TRAF6 -> the complex of TAB1/TAB2 + MAP3K7
SOCS1 -| JAK1/JAK2 (binding/association)
LAMC1 group (LAMC1, LAMB1, LAMA1, LAMA2, LAMA3, LAMA5, LAMA4, LAMB2, LAMB3, LAMB4, LAMC2, LAMC3) --- ITGA6/ITGB1
HSPA8 group (HSPA8, HSPA1A, HSPA6, HSPA1L, HSPA1B) --- TLR2
TLR2 -> MYD88
MAP3K7 -> MAP2K3/MAP2K6; CHUK/IKBKB/IKBKG (phosphorylation)
MAP3K7 -> MAPK10/MAPK8/MAPK9; MAPK1/MAPK3 (phosphorylation, indirect effect)
MAP2K3/MAP2K6 -> MAPK12 group (MAPK12, MAPK11, MAPK14, MAPK13) (phosphorylation)
CHUK/IKBKB/IKBKG phosphorylates NFKBIA/NFKBIB
NFKBIA/NFKBIB -+- NFKB1/RELA
NFKB1/RELA => NOS2; IL12A/IL12B; TNF; BCL2/BCL2L1; BIRC3 group (BIRC3, BIRC2, XIAP, BIRC7, 100937717 [XIAP])
BIRC3 group -| CASP9; CASP3
CASP9 -> CASP3
TNF --- TNFRSF1A
TNFRSF1A -> CASP8 (indirect effect)
CASP8 -> CASP3
CD40LG --- CD40
CD40 => IL12A/IL12B (indirect effect)
GNAI1 group (GNAI1, GNAI3, GNAI2, GNAO1) -> PIK3CG/PIK3R5/PIK3R6 (indirect effect)
PIK3CG/PIK3R5/PIK3R6 -> PDPK1/112129400 [PDPK1] via Phosphatidylinositol-3,4,5-trisphosphate
PDPK1/112129400 [PDPK1] -> AKT1/AKT3/AKT2 (phosphorylation)
AKT1/AKT3/AKT2 -| BAD (phosphorylation)
CYCS group (CYCS, 100445149 [CYC], 100446348 [CYC], 100462404 [CYC], 112128551 [CYC], 112128606 [CYC], 112128607 [CYC], 112130824 [CYC], 112132396 [CYC], 112133797 [CYC], 112134371 [CYC], 112134675 [CYC], 112134685 [CYC], 112134960 [CYC], 112135506 [CYC], 134759925 [CYC]) -> CASP9
PPIF -> CCR5
CCR5 -> GNAI1 group
GNAI1 group => IL12A/IL12B (indirect effect)
ALOX5 is linked to Lipoxin A4 (relation type not given)
IL10 --- IL10RA/IL10RB
IL10RA/IL10RB --- JAK1/TYK2
JAK1/TYK2 -> STAT3 (phosphorylation)
STAT3 =| IL12A/IL12B (indirect effect)

Genes
ALOX5 (100460538): arachidonate 5-lipoxygenase isoform X1 [K00461; EC 1.13.11.34]
BAD (100454097): bcl2-associated agonist of cell death isoform X2 [K02158]
BCL2 (100938429): apoptosis regulator Bcl-2 [K02161]
CASP3 (100435491): caspase-3 [K02187; EC 3.4.22.56]
NFKB1 (100461595): nuclear factor NF-kappa-B p105 subunit isoform X3 [K02580]
NFKBIB (100454648): NF-kappa-B inhibitor beta isoform X1 [K02581]
TNF (100447558): tumor necrosis factor [K03156]
TNFRSF1A (100438667): tumor necrosis factor receptor superfamily member 1A [K03158]
CD40 (100460237): tumor necrosis factor receptor superfamily member 5 isoform X1 [K03160]
CD40LG (100434130): CD40 ligand isoform X1 [K03161]
TRAF6 (100449432): TNF receptor-associated factor 6 [K03175; EC 2.3.2.27]
HSPA8 (100172711): heat shock cognate 71 kDa protein [K03283]
HSPA1A (100172826): heat shock 70 kDa protein 1 [K03283]
HSPA6 (100454739): heat shock 70 kDa protein 6 [K03283]
HSPA1L (100458051): heat shock 70 kDa protein 1-like [K03283]
HSPA1B (103890872): heat shock 70 kDa protein 1 [K03283]
CCR5 (100190809): C-C chemokine receptor type 5 [K04180]
MAPK1 (100169740): mitogen-activated protein kinase 1 [K04371; EC 2.7.11.24]
MAPK3 (100431824): mitogen-activated protein kinase 3 [K04371; EC 2.7.11.24]
CASP8 (100172115): caspase-8 [K04398; EC 3.4.22.61]
CASP9 (100460459): caspase-9 isoform X1 [K04399; EC 3.4.22.62]
TAB1 (103888975): TGF-beta-activated kinase 1 and MAP3K7-binding protein 1 isoform X1 [K04403]
TAB2 (100174071): TGF-beta-activated kinase 1 and MAP3K7-binding protein 2 [K04404]
MAP3K7 (100171454): mitogen-activated protein kinase kinase kinase 7 [K04427; EC 2.7.11.25]
MAP2K3 (100457536): dual specificity mitogen-activated protein kinase kinase 3 isoform X2 [K04432; EC 2.7.12.2]
MAP2K6 (100448382): dual specificity mitogen-activated protein kinase kinase 6 isoform X1 [K04433; EC 2.7.12.2]
MAPK10 (100174482): mitogen-activated protein kinase 10 [K04440; EC 2.7.11.24]
MAPK8 (100437424): mitogen-activated protein kinase 8 isoform X1 [K04440; EC 2.7.11.24]
MAPK9 (100459133): mitogen-activated protein kinase 9 isoform X1 [K04440; EC 2.7.11.24]
MAPK12 (100437263): mitogen-activated protein kinase 12 isoform X2 [K04441; EC 2.7.11.24]
MAPK11 (100438358): mitogen-activated protein kinase 11 isoform X1 [K04441; EC 2.7.11.24]
MAPK14 (100449269): mitogen-activated protein kinase 14 isoform X1 [K04441; EC 2.7.11.24]
MAPK13 (100449853): mitogen-activated protein kinase 13 isoform X1 [K04441; EC 2.7.11.24]
JAK2 (100172517): tyrosine-protein kinase JAK2 [K04447; EC 2.7.10.2]
AKT1 (100442100): RAC-alpha serine/threonine-protein kinase isoform X2 [K04456; EC 2.7.11.1]
AKT3 (100448114): RAC-gamma serine/threonine-protein kinase isoform X1 [K04456; EC 2.7.11.1]
AKT2 (100454279): RAC-beta serine/threonine-protein kinase isoform X3 [K04456; EC 2.7.11.1]
CHUK (100174735): inhibitor of nuclear factor kappa-B kinase subunit alpha [K04467; EC 2.7.11.10]
GNAO1 (100454626): guanine nucleotide-binding protein G(o) subunit alpha isoform X1 [K04534]
BCL2L1 (100453051): bcl-2-like protein 1 [K04570]
GNAI1 (100172679): guanine nucleotide-binding protein G(i) subunit alpha-1 [K04630]
GNAI3 (100456074): guanine nucleotide-binding protein G(i) subunit alpha-3 [K04630]
GNAI2 (100458137): guanine nucleotide-binding protein G(i) subunit alpha-2 isoform X1 [K04630]
IFNG (100444043): interferon gamma [K04687]
STAT3 (100171541): signal transducer and activator of transcription 3 [K04692]
SOCS1 (100445635): suppressor of cytokine signaling 1 [K04694]
XIAP (100449741): E3 ubiquitin-protein ligase XIAP isoform X1 [K04725; EC 2.3.2.27]
100937717: LOW QUALITY PROTEIN: E3 ubiquitin-protein ligase XIAP [K04725, K16061; EC 2.3.2.27]
MYD88 (100460593): myeloid differentiation primary response protein MyD88 isoform X2 [K04729]
IRAK1 (100437883): interleukin-1 receptor-associated kinase 1 isoform X2 [K04730; EC 2.7.11.1]
IRAK4 (100447243): interleukin-1 receptor-associated kinase 4 isoform X1 [K04733; EC 2.7.11.1]
NFKBIA (100459445): NF-kappa-B inhibitor alpha [K04734]
RELA (100456049): transcription factor p65 isoform X1 [K04735]
IFNGR1 (100171593): interferon gamma receptor 1 precursor [K05132]
IFNGR2 (100442383): interferon gamma receptor 2 [K05133]
IL10RA (100436549): interleukin-10 receptor subunit alpha [K05134]
IL10RB (100442754): interleukin-10 receptor subunit beta isoform X1 [K05135]
LY96 (100438494): lymphocyte antigen 96 [K05400]
IL12A (100444807): interleukin-12 subunit alpha [K05406]
IL12B (100435254): interleukin-12 subunit beta isoform X1 [K05425]
IL10 (100446386): interleukin-10 [K05443]
LAMC1 (100446999): laminin subunit gamma-1 [K05635]
LAMB1 (100458670): laminin subunit beta-1 [K05636]
LAMA1 (100438698): laminin subunit alpha-1 isoform X2 [K05637]
LAMA2 (100458901): laminin subunit alpha-2 isoform X1 [K05637]
ITGB1 (100172223): integrin beta-1 precursor [K05719]
LAMA3 (100439539): laminin subunit alpha-3 isoform X1 [K06240]
LAMA5 (100456580): laminin subunit alpha-5 isoform X1 [K06240]
LAMA4 (100172305): laminin subunit alpha-4 isoform X1 [K06241]
LAMB2 (100441641): laminin subunit beta-2 isoform X1 [K06243]
LAMB3 (100434204): laminin subunit beta-3 [K06244]
LAMB4 (100461994): laminin subunit beta-4 isoform X1 [K06245]
LAMC2 (100446634): laminin subunit gamma-2 [K06246]
LAMC3 (100441462): laminin subunit gamma-3 [K06247]
PDPK1 (100452403): 3-phosphoinositide-dependent protein kinase 1 isoform X1 [K06276; EC 2.7.11.1]
112129400: LOW QUALITY PROTEIN: putative 3-phosphoinositide-dependent protein kinase 2 [K06276; EC 2.7.11.1]
ITGA6 (100442478): integrin alpha-6 isoform X1 [K06485]
100438181: HLA class II histocompatibility antigen, DP alpha 1 chain [K06752]
100442225: HLA class II histocompatibility antigen, DRB1-4 beta chain isoform X1 [K06752]
100442586: HLA class II histocompatibility antigen, DQ beta 2 chain isoform X1 [K06752]
100442956: HLA class II histocompatibility antigen, DQ alpha 2 chain [K06752]
POAB-DQA1 (100443317): HLA class II histocompatibility antigen, DQ alpha 2 chain [K06752]
100443682: HLA class II histocompatibility antigen, DO beta chain [K06752]
100443747: HLA class II histocompatibility antigen, DRB1-9 beta chain isoform X1 [K06752]
100444477: HLA class II histocompatibility antigen, DP beta 1 chain isoform X1 [K06752]
100448112: HLA class II histocompatibility antigen, DM alpha chain isoform X1 [K06752]
100448477: HLA class II histocompatibility antigen, DM beta chain [K06752]
100449199: LOW QUALITY PROTEIN: RLA class II histocompatibility antigen, DP alpha-1 chain-like [K06752]
100452885: MHC class II antigen [K06752]
100453254: HLA class II histocompatibility antigen, DRB1-11 beta chain isoform X1 [K06752]
100456477: HLA class II histocompatibility antigen, DR beta 5 chain isoform X1 [K06752]
100456830: HLA class II histocompatibility antigen, DR beta 4 chain-like [K06752]
POAB-DQB1 (100457574): HLA class II histocompatibility antigen, DQ beta 1 chain isoform X3 [K06752]
100458290: HLA class II histocompatibility antigen, DO alpha chain [K06752]
100460187: HLA class II histocompatibility antigen, DR alpha chain [K06752]
IKBKB (100440586): inhibitor of nuclear factor kappa-B kinase subunit beta isoform X5 [K07209; EC 2.7.11.10]
IKBKG (100449496): NF-kappa-B essential modulator isoform X1 [K07210]
CIITA (100443207): MHC class II transactivator isoform X3 [K08060; EC 2.7.11.1]
CYCS (100171479): cytochrome c [K08738]
100445149: cytochrome c [K08738]
100446348: cytochrome c [K08738]
100462404: cytochrome c [K08738]
112128551: cytochrome c [K08738]
112128606: cytochrome c [K08738]
112128607: cytochrome c-like [K08738]
112130824: cytochrome c [K08738]
112132396: cytochrome c [K08738]
112133797: cytochrome c-like [K08738]
112134371: cytochrome c [K08738]
112134675: cytochrome c [K08738]
112134685: cytochrome c [K08738]
112134960: cytochrome c [K08738]
112135506: cytochrome c [K08738]
134759925: cytochrome c [K08738]
PPIF (100445991): peptidyl-prolyl cis-trans isomerase F, mitochondrial [K09565; EC 5.2.1.8]
TLR2 (100456464): toll-like receptor 2 [K10159]
TLR4 (100457237): toll-like receptor 4 [K10160]
JAK1 (100433477): tyrosine-protein kinase JAK1 isoform X1 [K11217; EC 2.7.10.2]
TYK2 (100439493): LOW QUALITY PROTEIN: non-receptor tyrosine-protein kinase TYK2 [K11219; EC 2.7.10.2]
STAT1 (100173683): signal transducer and activator of transcription 1-alpha/beta [K11220]
LDLR (100447659): low-density lipoprotein receptor isoform X1 [K12473]
NOS2 (100436584): nitric oxide synthase, inducible [K13241; EC 1.14.13.39]
TGFB1 (100459982): transforming growth factor beta-1 proprotein isoform X2 [K13375]
TGFB2 (100461291): transforming growth factor beta-2 proprotein isoform X1 [K13376]
TGFB3 (100433208): transforming growth factor beta-3 proprotein [K13377]
IRGM (100450236): immunity-related GTPase family M protein [K14139; EC 3.6.5.-]
BIRC3 (100457249): baculoviral IAP repeat-containing protein 3 [K16060]
BIRC2 (100457858): baculoviral IAP repeat-containing protein 2 isoform X2 [K16060]
BIRC7 (100432733): baculoviral IAP repeat-containing protein 7 isoform X2 [K16061]
PIK3CG (100453085): phosphatidylinositol 4,5-bisphosphate 3-kinase catalytic subunit gamma isoform [K21289; EC 2.7.1.153]
PIK3R5 (100455593): phosphoinositide 3-kinase regulatory subunit 5 isoform X3 [K21290]
PIK3R6 (100455956): phosphoinositide 3-kinase regulatory subunit 6 [K21290]

This pathway is Toxoplasmosis - Pongo abelii (Sumatran orangutan).
KEGG pathway pon05145
Class: Human Diseases > Infectious disease: parasitic
